Organism: Cohnella thailandensis. Proteins placed by automatic annotation (unreviewed entries).

Member: glucuronate isomerase (EC 5.3.1.12). Genes: uxaC (H7B67_17920, A0A841T1P6)
  D-glucuronate = D-fructuronate [RHEA:13049]
  aldehydo-D-galacturonate = keto-D-tagaturonate [RHEA:27702]
Member: mannonate dehydratase (EC 4.2.1.8). Genes: uxuA (H7B67_17910, A0A841T0S4), H7B67_20980 (A0A841T1Z4)
  D-mannonate = 2-dehydro-3-deoxy-D-gluconate + H2O [RHEA:20097]
Member: glucuronate isomerase (EC 5.3.1.12). Genes: uxaC (H7B67_02490, A0A841SS02)
  aldehydo-D-galacturonate = keto-D-tagaturonate [RHEA:27702]
  D-glucuronate = D-fructuronate [RHEA:13049]

Pathway: pentose and glucuronate interconversion (carbohydrate metabolism) in Cohnella thailandensis.
